Isopentenyl diphosphate biosynthesis via mevalonate pathway in Oxyruncus cristatus

Class: Isoprenoid biosynthesis. Proteins placed by automatic annotation (unreviewed entries).

Sub-pathway: isopentenyl diphosphate from (R)-mevalonate
Step 1 of 3: mevalonate kinase (EC 2.7.1.36). Genes: Mvk (OXYCRI_R00111, A0A7L1A4L0)
  (R)-mevalonate + ATP = (R)-5-phosphomevalonate + ADP + H(+) [RHEA:17065]

Not placed at a step:
Other members. Genes: Pmvk (OXYCRI_R12219, A0A7L0ZZY9)
